5-phospho-alpha-D-ribose 1-diphosphate biosynthesis in Nocardia mexicana

Class: Metabolic intermediate biosynthesis. Proteins placed by automatic annotation (unreviewed entries).

Sub-pathway: 5-phospho-alpha-D-ribose 1-diphosphate from D-ribose 5-phosphate (route I)
Step 1 of 1: ribose-phosphate diphosphokinase (EC 2.7.6.1). Genes: prs (DFR68_103163, A0A370H7X7)
  D-ribose 5-phosphate + ATP = 5-phospho-alpha-D-ribose 1-diphosphate + AMP + H(+) [RHEA:15609]
